L-lysine biosynthesis via DAP pathway in Sphingomonas xinjiangensis

Class: Amino-acid biosynthesis. Proteins placed by automatic annotation (unreviewed entries).

Sub-pathway: (S)-tetrahydrodipicolinate from L-aspartate
Step 1 of 4: aspartate kinase (EC 2.7.2.4). Genes: FHT02_002518 (A0A840YD05)
  L-aspartate + ATP = 4-phospho-L-aspartate + ADP [RHEA:23776]
Step 2 of 4: aspartate-semialdehyde dehydrogenase (EC 1.2.1.11). Genes: asd (FHT02_000140, A0A840Y7U8)
  L-aspartate 4-semialdehyde + phosphate + NADP(+) = 4-phospho-L-aspartate + NADPH + H(+) [RHEA:24284]
Step 3 of 4: 4-hydroxy-tetrahydrodipicolinate synthase (EC 4.3.3.7). Genes: dapA (FHT02_000361, A0A840YA24)
  L-aspartate 4-semialdehyde + pyruvate = (2S,4S)-4-hydroxy-2,3,4,5-tetrahydrodipicolinate + H2O + H(+) [RHEA:34171]
Step 4 of 4: 4-hydroxy-tetrahydrodipicolinate reductase (EC 1.17.1.8). Genes: dapB (FHT02_003257, A0A840YGM3)
  (S)-2,3,4,5-tetrahydrodipicolinate + NADP(+) + H2O = (2S,4S)-4-hydroxy-2,3,4,5-tetrahydrodipicolinate + NADPH + H(+) [RHEA:35331]
  (S)-2,3,4,5-tetrahydrodipicolinate + NAD(+) + H2O = (2S,4S)-4-hydroxy-2,3,4,5-tetrahydrodipicolinate + NADH + H(+) [RHEA:35323]

Sub-pathway: LL-2,6-diaminopimelate from (S)-tetrahydrodipicolinate (succinylase route)
Step 1 of 3: 2,3,4,5-tetrahydropyridine-2,6-dicarboxylate N-succinyltransferase (EC 2.3.1.117). Genes: dapD (FHT02_003502, A0A840YIH7)
  (S)-2,3,4,5-tetrahydrodipicolinate + succinyl-CoA + H2O = (S)-2-succinylamino-6-oxoheptanedioate + CoA [RHEA:17325]
Step 3 of 3: succinyl-diaminopimelate desuccinylase (EC 3.5.1.18). Genes: dapE (FHT02_001718, A0A840YAX7)
  N-succinyl-(2S,6S)-2,6-diaminopimelate + H2O = (2S,6S)-2,6-diaminopimelate + succinate [RHEA:22608]

Sub-pathway: DL-2,6-diaminopimelate from LL-2,6-diaminopimelate
Step 1 of 1: diaminopimelate epimerase (EC 5.1.1.7). Genes: dapF (FHT02_003183, A0A840YP45)
  (2S,6S)-2,6-diaminopimelate = meso-2,6-diaminopimelate [RHEA:15393]

Sub-pathway: L-lysine from DL-2,6-diaminopimelate
Step 1 of 1: diaminopimelate decarboxylase (EC 4.1.1.20). Genes: lysA (FHT02_002480, A0A840YGX2)
  meso-2,6-diaminopimelate + H(+) = L-lysine + CO2 [RHEA:15101]
